Ether lipid metabolism - Sphingobium sp. TKS
KEGG pathway spht00565
Organism: Sphingobium sp. TKS (Prokaryotes > Bacteria > Alphaproteobacteria > Sphingobium)
Genes are placed on KEGG's reference pathway by orthology. The organism may not use every step.
Class: Metabolism > Lipid metabolism

[Reactions]
* O-1-Alk-1-enyl-2-acyl-sn-glycero-3-phosphoethanolamine => 1-(1-Alkenyl)-sn-glycero-3-phosphoethanolamine. O-1-Alk-1-enyl-2-acyl-sn-glycero-3-phosphoethanolamine + H2O <=> 1-(1-Alkenyl)-sn-glycero-3-phosphoethanolamine + Carboxylate (R07379, EC 3.1.1.4). Catalysed by phospholipase A1/A2: K426_19265, K426_30100.
* 1-Radyl-2-acyl-sn-glycero-3-phosphocholine => 1-Organyl-2-lyso-sn-glycero-3-phosphocholine. 1-Radyl-2-acyl-sn-glycero-3-phosphocholine + H2O <=> 1-Organyl-2-lyso-sn-glycero-3-phosphocholine + Carboxylate (R07387, EC 3.1.1.4). Catalysed by phospholipase A1/A2: K426_19265, K426_30100.
